Organism: Paraburkholderia diazotrophica. Proteins placed by automatic annotation (unreviewed entries).

Sub-pathway: prephenate from chorismate
Step 1 of 1: chorismate mutase (EC 5.4.99.5). Genes: SAMN05192539_101497 (A0A1H7AKN2)
  chorismate = prephenate [RHEA:13897]
Step 1 of 1: chorismate mutase (EC 5.4.99.5); prephenate dehydratase (EC 4.2.1.51). Genes: SAMN05192539_1014165 (A0A1H7AE20)
  chorismate = prephenate [RHEA:13897]
  prephenate + H(+) = 3-phenylpyruvate + CO2 + H2O [RHEA:21648]

Not placed at a step:
Other members. Genes: SAMN05192539_105238 (A0A1H7EEQ4)

Pathway: prephenate biosynthesis (metabolic intermediate biosynthesis) in Paraburkholderia diazotrophica.
